Carnitine metabolism in Spinactinospora alkalitolerans

Class: Amine and polyamine metabolism. Proteins placed by automatic annotation (unreviewed entries).

Member: carnitine 3-dehydrogenase (EC 1.1.1.108). Genes: HDA32_004118 (A0A852TYI8)
  carnitine + NAD(+) = 3-dehydrocarnitine + NADH + H(+) [RHEA:19265]
